Phytoene biosynthesis in Xylona heveae TC161

Class: Carotenoid biosynthesis. Proteins placed by automatic annotation (unreviewed entries).

Sub-pathway: all-trans-phytoene from geranylgeranyl diphosphate
Step 1 of 1: 15-cis-phytoene synthase (EC 2.5.1.32); lycopene beta-cyclase (EC 5.5.1.19). Genes: L228DRAFT_285165 (A0A165AH40)
  2 (2E,6E,10E)-geranylgeranyl diphosphate = 15-cis-phytoene + 2 diphosphate [RHEA:34475]
  all-trans-lycopene = gamma-carotene [RHEA:32219]
  gamma-carotene = all-trans-beta-carotene [RHEA:32239]
